# Carbapenem biosynthesis - Streptomyces nitrosporeus
KEGG pathway snk00332
Organism: Streptomyces nitrosporeus (Prokaryotes > Bacteria > Actinomycetota > Streptomyces)
Derived from the reference map by orthology, which does not show that the pathway is active here.
Class: Metabolism > Biosynthesis of other secondary metabolites

Carbapenems are broad-spectrum beta-lactam antibiotics, which are often considered as the antibiotics of last resort. A naturally occurring carbapenem, thienamycin, was first discovered in Streptomyces cattleya. This diagram shows how a simple carbapenem, carbapenem-3-carboxylate, is synthesized from malonyl-CoA and pyrroline-5-carboxylate. For structurally complex carbapenems, such as thienamycin, olivanic acid, epi-thienamycin and carbapenems of the OA-6129 group, uncertainty remains about the mechanism and timing for the inversion of the C-5 carbapenam bridgehead, the desaturation of the C-2/C-3 bond and the attachment of the C-2 and C-6 side chains.

[Reactions]
L-Glutamate => L-Glutamyl 5-phosphate. ATP + L-Glutamate <=> ADP + L-Glutamyl 5-phosphate (R00239, EC 2.7.2.11). Catalysed by glutamate 5-kinase: CP967_23340.
L-Glutamyl 5-phosphate => L-Glutamate 5-semialdehyde. L-Glutamate 5-semialdehyde + Orthophosphate + NADP+ <=> L-Glutamyl 5-phosphate + NADPH + H+ (R03313, EC 1.2.1.41). Catalysed by glutamate-5-semialdehyde dehydrogenase: CP967_23350.

[Compounds on the reference map, across all species]
CoA; L-Glutamate; Malonyl-CoA; L-Cysteine; L-Proline; Pantetheine; Pantetheine 4'-phosphate; L-Glutamate 5-semialdehyde; L-Glutamyl 5-phosphate; (S)-1-Pyrroline-5-carboxylate; Thienamycin; (5R)-Carbapen-2-em-3-carboxylate; Epithienamycin E; (2S,5S)-trans-Carboxymethylproline; (3S,5S)-Carbapenam-3-carboxylic acid; 8-Dehydroxythienamycin; Northienamycin; OA-6129 B1; OA-6129 B2; N-Acetylthienamycin; Epithienamycin F; OA-6129 A; OA-6129 C; MM 4550; Deacetylepithienamycin F; C20817; C20818; C20819; 2,3-Dihydrothienamycin; C20821; C20822; C20823

[Related pathways]
Arginine and proline metabolism
